Fatty acid beta-oxidation in Cuscuta campestris

Class: Lipid metabolism. Proteins placed by automatic annotation (unreviewed entries).

Member: enoyl-CoA hydratase (EC 4.2.1.17); 3-hydroxybutyryl-CoA epimerase (EC 5.1.2.3); Delta(3)-Delta(2)-enoyl-CoA isomerase (EC 5.3.3.8). Genes: CCAM_LOCUS9849 (A0A484KQS6), CCAM_LOCUS9384 (A0A484KSZ7), CCAM_LOCUS26318 (A0A484M6T1), CCAM_LOCUS26315 (A0A484M7L5)
  a (3S)-3-hydroxyacyl-CoA = a (2E)-enoyl-CoA + H2O [RHEA:16105]
  a 4-saturated-(3S)-3-hydroxyacyl-CoA = a (3E)-enoyl-CoA + H2O [RHEA:20724]
  (3S)-3-hydroxybutanoyl-CoA = (3R)-3-hydroxybutanoyl-CoA [RHEA:21760]
  a (3E)-enoyl-CoA = a 4-saturated (2E)-enoyl-CoA [RHEA:45228]
  a (3Z)-enoyl-CoA = a 4-saturated (2E)-enoyl-CoA [RHEA:45900]
Other members. Genes: CCAM_LOCUS2693 (A0A484KCE6), CCAM_LOCUS6787 (A0A484KGF8)
